Organism: Candidatus Fokinia solitaria. Proteins placed by automatic annotation (unreviewed entries).

Sub-pathway: chorismate from D-erythrose 4-phosphate and phosphoenolpyruvate
Step 5 of 7: shikimate kinase (EC 2.7.1.71). Genes: aroK (Fsol_00136, A0A2U8BRH0)
  shikimate + ATP = 3-phosphoshikimate + ADP + H(+) [RHEA:13121]

Pathway: chorismate biosynthesis (metabolic intermediate biosynthesis) in Candidatus Fokinia solitaria.
